Organism: Lotus japonicus
Source: MapMan bin assignment (PLAZA 5.0)

Ring Complex (9):
Lj5g0006803, Lj1g0019806, LjContig00141g0022758, Lj5g0001867, Lj1g0009175, Lj1g0021809, Lj1g0011831, LjContig00049g0003003, Lj1g0024119

Augmin Ring Complex recruiting complex (13):
Lj1g0022443, Lj6g0008930, Lj6g0002398, Lj1g0019639, Lj6g0025691, Lj5g0014275, Lj4g0019310, Lj6g0021862, Lj2g0006494, Lj3g0001477, Lj2g0006828, Lj1g0004051, Lj4g0016087

CCT-interacting folding cofactor (2):
Lj2g0004786, Lj4g0007934

MapMan bin: Cytoskeleton organisation > microtubular network > microtubule Tubulin heterodimer formation
Identifier: 20.1.2
Parent bin: Cytoskeleton organisation > microtubular network
Child terms with annotated genes: Cytoskeleton organisation > microtubular network > microtubule Tubulin heterodimer formation > gamma-Tubulin Ring Complex (gamma-TuRC) (9); Cytoskeleton organisation > microtubular network > microtubule Tubulin heterodimer formation > Augmin gamma-Tubulin Ring Complex recruiting complex (13); Cytoskeleton organisation > microtubular network > microtubule Tubulin heterodimer formation > CCT-interacting tubulin folding cofactor (PLP3) (2)
